# 11 > 4 > 1 > 4 > 4

Organism: Solanum tuberosum
Source: MapMan bin assignment (Mercator4 v7, UniTato)

Genes assigned to this bin (2):
- Soltu.DM.03G000400
- Soltu.DM.09G025470

Identifier: 11.4.1.4.4
Parent bin: Chromatin organisation > nucleosome remodeling > SWI/SNF chromatin remodeling complexes > MINU-associated complex
